Path2Models BMID000000141541: Glycerolipid metabolism
Organism: Drosophila willistoni
14 reactions and 33 genes.
The model assigns no subsystems; reactions are grouped by the KEGG pathway of their KEGG reaction, so a group may be only a fragment of its pathway. Arrows are two-way because the pipeline did not curate directions.

1. ATP:(R)-glycerate 3-phosphotransferase (MNXR2756_i), EC 2.7.1.31
   H(+) + 3-phospho-D-glycerate + ADP <=> D-glycerate + ATP  (intracellular)
   Genes: LOC6641620 [Dwil_GK23939]

2. D-Glyceraldehyde:NAD+ oxidoreductase (MNXR2740_i), EC 1.2.1.3
   H2O + D-glyceraldehyde + NAD(+) <=> 2 H(+) + NADH(2-) + D-glycerate  (intracellular)
   Genes: LOC6646977 [Dwil_GK12053] or Aldh7A1 [Dwil_GK19673] or Aldh [Dwil_GK24201]

3. Glycerol:NAD+ oxidoreductase (MNXR641_i), EC 1.1.1.1, 1.1.1.2, 1.1.1.21, 1.1.1.6, 1.1.1.72
   H(+) + NADH(2-) + D-glyceraldehyde <=> NAD(+) + alditol  (intracellular)
   Genes: Dwil_GK14636 or LOC6638528 [Dwil_GK16694] or LOC6639187 [Dwil_GK17013] or Akr1B [Dwil_GK17015] or LOC6643337 [Dwil_GK22153]

4. ATP:glycerol 3-phosphotransferase (MNXR2771_i), EC 2.7.1.30
   H(+) + sn-glycerol 3-phosphate(2-) + ADP <=> ATP + alditol  (intracellular)
   Genes: Gk2 [Dwil_GK16636] or Gk1 [Dwil_GK16855] or LOC6639812 [Dwil_GK19496]

5. Glycerol:NADP+ oxidoreductase (MNXR642_i), EC 1.1.1.1, 1.1.1.2, 1.1.1.21, 1.1.1.72
   H(+) + D-glyceraldehyde + NADPH <=> NADP(+) + alditol  (intracellular)
   Genes: Dwil_GK14636 or LOC6638528 [Dwil_GK16694] or LOC6639187 [Dwil_GK17013] or Akr1B [Dwil_GK17015] or LOC6643337 [Dwil_GK22153]

6. sn-glycerol-3-phosphate phosphohydrolase (MNXR2452_i), EC 3.1.3.21
   H2O + sn-glycerol 3-phosphate(2-) <=> alditol + phosphate  (intracellular)
   Genes: Gk2 [Dwil_GK16636] or Gk1 [Dwil_GK16855] or LOC6639812 [Dwil_GK19496]

7. acyl-CoA:1,2-diacyl-sn-glycerol O-acyltransferase (MNXR5828_i), EC 2.3.1.20
   CoA + a triacylglycerol <=> acyl-CoA + 1,2-diacyl-sn-glycerol  (intracellular)
   Genes: mdy [Dwil_GK18239]

8. 1,2-diacyl-sn-glycerol 3-phosphate phosphohydrolase (MNXR4097_i), EC 3.1.3.4, 3.1.3.81
   1,2-diacyl-sn-glycerol + phosphate <=> a 1,2-diacylglycerol-3-phosphate + H2O  (intracellular)
   Genes: LOC6639263 [Dwil_GK16759] or LOC6639262 [Dwil_GK16760] or LOC6639261 [Dwil_GK16761] or LOC6639173 [Dwil_GK16762] or LOC6639264 [Dwil_GK17452] or LOC6640499 [Dwil_GK21557] or LOC6640500 [Dwil_GK21745] or Lpin [Dwil_GK23042] or LOC6647640 [Dwil_GK11488] or LOC6648030 [Dwil_GK12027] or Dwil_GK16220 or Dgkepsilon [Dwil_GK17833] or Dgk [Dwil_GK21353]

9. acyl-CoA:1-acyl-sn-glycerol-3-phosphate 2-O-acyltransferase (MNXR7806_i), EC 2.3.1.51
   a 1,2-diacylglycerol-3-phosphate + CoA <=> 1-acyl-sn-glycerol 3-phosphate + acyl-CoA  (intracellular)
   Genes: Agpat1 [Dwil_GK16209] or Agpat3 [Dwil_GK20785] or Agpat4 [Dwil_GK20796]

10. ATP:acylglycerol 3-phosphotransferase (MNXR56149_i), EC 2.7.1.94
   H(+) + 1-acyl-sn-glycerol 3-phosphate + ADP <=> a monoacylglycerol + ATP  (intracellular)
   Genes: Dwil_GK18607

11. acyl-CoA:sn-glycerol-3-phosphate 1-O-acyltransferase (MNXR6027_i), EC 2.3.1.15
   CoA + 1-acyl-sn-glycerol 3-phosphate <=> acyl-CoA + sn-glycerol 3-phosphate(2-)  (intracellular)
   Genes: mino [Dwil_GK12826] or Gpat4 [Dwil_GK21924]

12. ATP:1,2-diacylglycerol 3-phosphotransferase (MNXR1417_i), EC 2.7.1.107
   H(+) + a 1,2-diacylglycerol-3-phosphate + ADP <=> ATP + 1,2-diacyl-sn-glycerol  (intracellular)
   Genes: LOC6647640 [Dwil_GK11488] or LOC6648030 [Dwil_GK12027] or Dwil_GK16220 or Dgkepsilon [Dwil_GK17833] or Dgk [Dwil_GK21353] or LOC6639263 [Dwil_GK16759] or LOC6639262 [Dwil_GK16760] or LOC6639261 [Dwil_GK16761] or LOC6639173 [Dwil_GK16762] or LOC6639264 [Dwil_GK17452] or LOC6640499 [Dwil_GK21557] or LOC6640500 [Dwil_GK21745] or Lpin [Dwil_GK23042]

13. triacylglycerol acylhydrolase (MNXR32817_i), EC 3.1.1.3, 3.1.1.34, 3.1.1.79
   H2O + a triacylglycerol <=> H(+) + 1,2-diacyl-sn-glycerol + fatty acid anion  (intracellular)
   Genes: mdy [Dwil_GK18239]

14. Digalactosyl-diacylglycerol galactohydrolase (MNXR36039_i), EC 3.2.1.22
   3-[alpha-D-galactosyl-(1->6)-beta-D-galactosyl]-1,2-diacyl-sn-glycerol + H2O <=> D-galactopyranose + 1,2-diacyl-3-beta-D-galactosyl-sn-glycerol  (intracellular)
   Genes: LOC6640476 [Dwil_GK21691]

Genes: LOC6641620, mdy, LOC6639263, LOC6639262, LOC6639261, LOC6639173, LOC6639264, LOC6640499, LOC6640500, Lpin, LOC6647640, LOC6648030, Dwil_GK16220, Dgkepsilon, Dgk, Agpat1, Agpat3, Agpat4, Dwil_GK18607, mino, Gpat4, Gk2, Gk1, LOC6639812, Dwil_GK14636, LOC6638528, LOC6639187, Akr1B, LOC6643337, LOC6646977, Aldh7A1, Aldh, LOC6640476